One subsystem of Gut microbiome atlas model msp_1250, a genome-scale metabolic model of Drancourtella sp. An12 & An57 (metagenomic species pangenome msp_1250): 4 reactions.
The model file names no subsystems; reactions are grouped by the subsystem or pathway that their identifiers have in BiGG, VMH, KEGG or MetaCyc, so a group may be only a fragment of its pathway.

reaction | equation | compartment | EC | gene rule | PMID
1,3,4,6-Tetrachloro-1,4-cyclohexadiene chlorohydrolase | H2O + 1,3,4,6-Tetrachloro-1,4-cyclohexadiene <=> H+ + Cl- + 2,4,5-Trichloro-2,5-cyclohexadiene-1-ol | cytosol | 3.8.1.5 | - | -
rxn03671 | H2O + 2,4,5-Trichloro-2,5-cyclohexadiene-1-ol <=> H+ + Cl- + 2,5-Dichloro-2,5-cyclohexadiene-1,4-diol | cytosol | 3.8.1.5 | - | -
beta-hexachlorocyclohexane halidohydrolase | H2O + beta-BHC <=> H+ + Cl- + beta-2,3,4,5,6-Pentachlorocyclohexanol | cytosol | 3.8.1.5 | - | -
beta-2,3,4,5,6-Pentachlorocyclohexanol halidohydrolase | H2O + beta-2,3,4,5,6-Pentachlorocyclohexanol <=> H+ + Cl- + beta-2,3,5,6-Tetrachloro-1,4-cyclohexanediol | cytosol | 3.8.1.5 | - | -

Subsystem: Chlorocyclohexane and chlorobenzene degradation